Pyruvate fermentation in Sediminispirochaeta smaragdinae DSM 11293

Class: Fermentation. Proteins placed by automatic annotation (unreviewed entries).

Sub-pathway: formate from pyruvate
Step 1 of 1: formate C-acetyltransferase (EC 2.3.1.54). Genes: Spirs_3518 (E1R7A1)
  formate + acetyl-CoA = pyruvate + CoA [RHEA:11844]
